Polyprenyl Metabolism in Ensifer sojae CCBAU 05684
Subsystem of EMBL GEMs Ensifer sojae CCBAU 05684, a genome-scale metabolic model of Ensifer sojae CCBAU 05684. It holds 3 reactions and 2 genes.
The model file names no subsystems; reactions are grouped by the subsystem or pathway that their identifiers have in BiGG, VMH, KEGG or MetaCyc, so a group may be only a fragment of its pathway.

- Farnesyl diphosphate + 7 Isopentenyl diphosphate => 7 Diphosphate + All trans Decaprenyl diphosphate in the cytosol. Decaprenyl synthase (EC 2.5.1.91), encoded by WP_034854659.1.
- Isopentenyl diphosphate + All trans Decaprenyl diphosphate => Diphosphate + Undecaprenyl diphosphate in the cytosol. Undecaprenyl-diphosphate synthase, encoded by WP_034854659.1.
- 2-C-methyl-D-erythritol 2,4-cyclodiphosphate + H+ => 1-hydroxy-2-methyl-2-(E)-butenyl 4-diphosphate + H2O in the cytosol. 2C-methyl-D-erythritol 2,4 cyclodiphosphate dehydratase, encoded by WP_034852763.1.

Genes: WP_034854659.1, WP_034852763.1